Organism: Mus musculus (translated from human by orthology)

Regulation collected from pathway and interaction resources:
Gucy2c (Guanylyl cyclase C) acts on [this gene product] [HINT, HPMR, HPRD, PhosphoPoint; PMID 10601865, 11889121, 10845107]

Target: Guca2a
Identifier: P33680
Protein name: Guanylin